Organism: Paracoccus haematequi. Proteins placed by automatic annotation (unreviewed entries).

Sub-pathway: L-leucine from 3-methyl-2-oxobutanoate
Step 1 of 4: 2-isopropylmalate synthase (EC 2.3.3.13). Genes: leuA (PARHAE_01208, A0A447IKH2)
  3-methyl-2-oxobutanoate + acetyl-CoA + H2O = (2S)-2-isopropylmalate + CoA + H(+) [RHEA:21524]
Step 2 of 4: 3-isopropylmalate dehydratase (EC 4.2.1.33). Genes: leuC (PARHAE_00479, A0A3S5D3T7), leuD (PARHAE_00480, A0A447IIG0)
  (2R,3S)-3-isopropylmalate = (2S)-2-isopropylmalate [RHEA:32287]
Step 3 of 4: 3-isopropylmalate dehydrogenase (EC 1.1.1.85). Genes: leuB (PARHAE_01494, A0A3S4DVJ2)
  (2R,3S)-3-isopropylmalate + NAD(+) = 4-methyl-2-oxopentanoate + CO2 + NADH [RHEA:32271]
Step 4 of 4: branched-chain-amino-acid transaminase (EC 2.6.1.42). Genes: ilvE_1 (PARHAE_01277, A0A447IKP2)
  L-leucine + 2-oxoglutarate = 4-methyl-2-oxopentanoate + L-glutamate [RHEA:18321]
  L-valine + 2-oxoglutarate = 3-methyl-2-oxobutanoate + L-glutamate [RHEA:24813]
  L-isoleucine + 2-oxoglutarate = (S)-3-methyl-2-oxopentanoate + L-glutamate [RHEA:24801]

Pathway: L-leucine biosynthesis (amino-acid biosynthesis) in Paracoccus haematequi.
